One subsystem of EMBL GEMs Streptomyces oceani SCSIO 02100, a genome-scale metabolic model of Streptomyces oceani SCSIO 02100: 21 reactions and 12 genes.
The model file names no subsystems; reactions are grouped by the subsystem or pathway that their identifiers have in BiGG, VMH, KEGG or MetaCyc, so a group may be only a fragment of its pathway.

1. Chloride transport out via proton antiport (2:1) (periplasm)
   H+ [cytosol] + 2 Chloride [periplasm] => 2 Chloride [cytosol] + H+ [periplasm]

2. Cobalt (Co+2) ABC transporter (periplasm)
   ATP [cytosol] + Co2+ [cytosol] + H2O [cytosol] => ADP [cytosol] + H+ [cytosol] + Phosphate [cytosol] + Co2+ [periplasm]
   Genes: WP_070194811.1

3. Cobalt (Co+2) transport out via proton antiport (periplasm)
   Co2+ [cytosol] + H+ [periplasm] => H+ [cytosol] + Co2+ [periplasm]
   Genes: WP_070196292.1

4. Glycosyl transferase
   Enterochelin + UDPglucose => H+ + UDP + Enterobactin monoglycosylated  (cytosol)
   Genes: WP_070198812.1

5. Glycosyl transferase
   UDPglucose + Enterobactin monoglycosylated => H+ + UDP + Salmochelin-S4  (cytosol)
   Genes: WP_070198812.1

6. Iron (II) transport via ABC system (periplasm)
   ATP [cytosol] + H2O [cytosol] + Fe2+ [periplasm] => ADP [cytosol] + Fe2+ [cytosol] + H+ [cytosol] + Phosphate [cytosol]
   Genes: WP_079166141.1

7. Enterochelin transport (secretion periplasm)
   Enterochelin [periplasm] + H+ [periplasm] => H+ [cytosol] + Enterochelin [extracellular space]
   Genes: WP_070194570.1

8. Manganese (Mn+2) transport out via proton antiport (periplasm)
   Mn2+ [cytosol] + H+ [periplasm] => H+ [cytosol] + Mn2+ [periplasm]
   Genes: WP_070196292.1

9. Sodium proton antiporter (H:NA is 2) (periplasm)
   Sodium [cytosol] + 2 H+ [periplasm] => 2 H+ [cytosol] + Sodium [periplasm]
   Genes: WP_079166605.1

10. Sodium transport out via proton antiport (cytoplasm to periplasm)
   Sodium [cytosol] + H+ [periplasm] => H+ [cytosol] + Sodium [periplasm]
   Genes: WP_070196731.1 or WP_070198590.1

11. Ammonia reversible transport (periplasm)
   Ammonium [periplasm] <=> Ammonium [cytosol]
   Genes: none (spontaneous)

12. Nickle (Ni+2) transport out via proton antiport (periplasm)
   Nickel [cytosol] + H+ [periplasm] => H+ [cytosol] + Nickel [periplasm]
   Genes: WP_070196292.1

13. Phosphate reversible transport via symport (periplasm)
   H+ [periplasm] + Phosphate [periplasm] <=> H+ [cytosol] + Phosphate [cytosol]
   Genes: WP_070194574.1

14. Salmochelin S4 transport secretion periplasm
   H+ [periplasm] + Salmochelin-S4 [periplasm] => H+ [cytosol] + Salmochelin-S4 [extracellular space]

15. Sulfate transport in via proton symport (periplasm to cytoplasm)
   H+ [periplasm] + Sulfate [periplasm] => H+ [cytosol] + Sulfate [cytosol]

16. Zinc (Zn+2) ABC transporter, efflux (periplasm), EC 3.6.3.5
   ATP [cytosol] + H2O [cytosol] + Zinc [cytosol] => ADP [cytosol] + H+ [cytosol] + Phosphate [cytosol] + Zinc [periplasm]
   Genes: WP_070195936.1

17. Zinc (Zn+2) transport out via proton antiport (periplasm)
   Zinc [cytosol] + H+ [periplasm] => H+ [cytosol] + Zinc [periplasm]
   Genes: WP_070196292.1

18. Cadmium (Cd+2) transport out via proton antiport (periplasm)
   Cadmium [cytosol] + H+ [periplasm] => H+ [cytosol] + Cadmium [periplasm]
   Genes: WP_070196292.1

19. Cadmium (+2) transport in via permease (no H+)
   Cadmium [periplasm] => Cadmium [cytosol]

20. Potassium transport in via proton symport (periplasm)
   H+ [periplasm] + Potassium [periplasm] => H+ [cytosol] + Potassium [cytosol]
   Genes: WP_070195684.1 or WP_070198559.1

21. Potassium transport out via proton antiport (periplasm)
   Potassium [cytosol] + H+ [periplasm] => H+ [cytosol] + Potassium [periplasm]
   Genes: WP_070198559.1

Genes: WP_070196292.1, WP_070194811.1, WP_070198812.1, WP_079166141.1, WP_070194570.1, WP_070195684.1, WP_070198559.1, WP_079166605.1, WP_070196731.1, WP_070198590.1, WP_070194574.1, WP_070195936.1

Subsystem: Inorganic Ion Transport and Metabolism